Transport, Inner Membrane in Photobacterium galatheae S2753
Subsystem of EMBL GEMs Photobacterium galatheae S2753, a genome-scale metabolic model of Photobacterium galatheae S2753. It holds 158 reactions and 91 genes.
The model file names no subsystems; reactions are grouped by the subsystem or pathway that their identifiers have in BiGG, VMH, KEGG or MetaCyc, so a group may be only a fragment of its pathway.

1. (R)-Propane-1,2-diol facilitated transport (periplasm)
   (R)-Propane-1,2-diol [periplasm] <-> (R)-Propane-1,2-diol [cytosol]

2. 1,4-alpha-D-glucan transport via ABC system (periplasm)
   ATP [cytosol] + H2O [cytosol] + 1,4-alpha-D-glucan [periplasm] -> 1,4-alpha-D-glucan [cytosol] + ADP [cytosol] + H+ [cytosol] + Phosphate [cytosol]
   Genes: WP_036751866.1 and WP_036751868.1 and WP_036751870.1 and WP_036751899.1

3. 3-hydroxypropionate transport via proton symport (periplasm)
   3-Hydroxypropanoate [cytosol] + H+ [cytosol] -> 3-Hydroxypropanoate [periplasm] + H+ [periplasm]

4. 4-hydroxybenzoaldehyde transport in via proton symport  (periplasm)
   H+ [periplasm] + 4-Hydroxybenzaldehyde [periplasm] -> H+ [cytosol] + 4-Hydroxybenzaldehyde [cytosol]

5. 4 hydroxyphenylacetate transport in via proton symport periplasm
   H+ [periplasm] + 4-Hydroxyphenylacetate [periplasm] -> H+ [cytosol] + 4-Hydroxyphenylacetate [cytosol]
   Genes: WP_036752723.1

6. Acetaldehyde reversible transport (periplasm)
   Acetaldehyde [periplasm] <-> Acetaldehyde [cytosol]
   Genes: none (spontaneous)

7. N-Acetyl-D-glucosamine transport via PEP:Pyr PTS  (periplasm)
   Phosphoenolpyruvate [cytosol] + N-Acetyl-D-glucosamine [periplasm] -> N-Acetyl-D-glucosamine 6-phosphate [cytosol] + Pyruvate [cytosol]
   Genes: WP_036748393.1 and WP_036748799.1

8. Pyruvate reversible transport via proton symport (periplasm)
   H+ [periplasm] + Pyruvate [periplasm] <-> H+ [cytosol] + Pyruvate [cytosol]
   Genes: WP_036750836.1

9. O-Acetyl-L-serine export via facilitated transport
   O-Acetyl-L-serine [cytosol] -> O-Acetyl-L-serine [periplasm]
   Genes: WP_036747713.1 or WP_036750857.1 or WP_036753296.1 or WP_081819709.1

10. Acetate reversible transport via proton symport (periplasm)
   Acetate [periplasm] + H+ [periplasm] <-> Acetate [cytosol] + H+ [cytosol]
   Genes: WP_036750836.1

11. Na+/Acetate symport (periplasm)
   Acetate [periplasm] + Sodium [periplasm] <-> Acetate [cytosol] + Sodium [cytosol]
   Genes: WP_036750836.1

12. Adenine transport via proton symport (reversible) (periplasm)
   Adenine [periplasm] + H+ [periplasm] <-> Adenine [cytosol] + H+ [cytosol]
   Genes: WP_036748346.1 or WP_036754791.1

13. L-alanine transport in via sodium symport (periplasm)
   L-Alanine [periplasm] + Sodium [periplasm] -> L-Alanine [cytosol] + Sodium [cytosol]
   Genes: WP_036755205.1

14. Arsenite transporter via sodium antiport (periplasm)
   Arsenite [cytosol] + Sodium [periplasm] -> Sodium [cytosol] + Arsenite [periplasm]
   Genes: WP_036756743.1

15. L-asparate transport via proton symport (3 H) (periplasm)
   L-Aspartate [periplasm] + 3 H+ [periplasm] -> L-Aspartate [cytosol] + 3 H+ [cytosol]
   Genes: WP_036750841.1

16. L-aspartate transport in via proton symport (periplasm)
   L-Aspartate [periplasm] + H+ [periplasm] -> L-Aspartate [cytosol] + H+ [cytosol]
   Genes: WP_036747480.1

17. Butyrate transport via proton symport, reversible (periplasm)
   Butyrate (n-C4:0) [periplasm] + H+ [periplasm] <-> Butyrate (n-C4:0) [cytosol] + H+ [cytosol]
   Genes: WP_036750836.1

18. Butyrate transport via sodium symport (periplasm)
   Butyrate (n-C4:0) [periplasm] + Sodium [periplasm] -> Butyrate (n-C4:0) [cytosol] + Sodium [cytosol]
   Genes: WP_036750836.1

19. Benzaldehyde transport in via proton symport (periplasm)
   H+ [periplasm] + Benzaldehyde [periplasm] -> H+ [cytosol] + Benzaldehyde [cytosol]

20. Calcium transport via ABC system (periplasm), EC 3.6.3.8
   ATP [cytosol] + H2O [cytosol] + Calcium [periplasm] -> ADP [cytosol] + Calcium [cytosol] + H+ [cytosol] + Phosphate [cytosol]
   Genes: WP_036752182.1

21. L-Cysteinylglycine (Cys-Gly) transport via ABC system (periplasm)
   ATP [cytosol] + H2O [cytosol] + Cys-Gly [periplasm] -> ADP [cytosol] + Cys-Gly [cytosol] + H+ [cytosol] + Phosphate [cytosol]

22. Choline transport via proton symport (periplasm)
   Choline [periplasm] + H+ [periplasm] -> Choline [cytosol] + H+ [cytosol]
   Genes: WP_036756918.1

23. Chitobiose transport via PEP:Pyr PTS (periplasm)
   Phosphoenolpyruvate [cytosol] + N,N'-diacetylchitobiose [periplasm] -> Diacetylchitobiose-6-phosphate [cytosol] + Pyruvate [cytosol]
   Genes: WP_036748391.1

24. CO2 transporter via diffusion (periplasm)
   CO2 [periplasm] <-> CO2 [cytosol]
   Genes: none (spontaneous)

25. L-carnitine transport via ABC system (periplasm)
   ATP [cytosol] + H2O [cytosol] + L-Carnitine [periplasm] -> ADP [cytosol] + L-Carnitine [cytosol] + H+ [cytosol] + Phosphate [cytosol]
   Genes: WP_036748730.1 and WP_036748733.1 and WP_081819534.1

26. L-carnitine outward transport (H+ antiport)
   L-Carnitine [periplasm] + H+ [periplasm] <-> L-Carnitine [cytosol] + H+ [cytosol]

27. D-carnitine transport via ABC system (periplasm)
   ATP [cytosol] + H2O [cytosol] + D-Carnitine [periplasm] -> ADP [cytosol] + D-Carnitine [cytosol] + H+ [cytosol] + Phosphate [cytosol]
   Genes: WP_036748730.1 and WP_036748733.1 and WP_081819534.1

28. D-carnitine outward transport (H+ antiport)
   D-Carnitine [periplasm] + H+ [periplasm] <-> D-Carnitine [cytosol] + H+ [cytosol]

29. Crotonobetaine transport via ABC system (periplasm)
   ATP [cytosol] + H2O [cytosol] + Crotonobetaine [periplasm] -> ADP [cytosol] + Crotonobetaine [cytosol] + H+ [cytosol] + Phosphate [cytosol]
   Genes: WP_036748730.1 and WP_036748733.1 and WP_081819534.1

30. Cronobetaine outward transport (H+ antiport)
   Crotonobetaine [periplasm] + H+ [periplasm] <-> Crotonobetaine [cytosol] + H+ [cytosol]

31. 2-dehydro-3-deoxy-D-gluconate transport via proton symport, reversible (periplasm)
   2-Dehydro-3-deoxy-D-gluconate [periplasm] + H+ [periplasm] <-> 2-Dehydro-3-deoxy-D-gluconate [cytosol] + H+ [cytosol]

32. Ethanol reversible transport via diffusion (periplasm)
   Ethanol [periplasm] <-> Ethanol [cytosol]
   Genes: none (spontaneous)

33. Fatty-acid--CoA ligase (isobutanoate transport via vectoral Co-A coupling)
   ATP [cytosol] + CoA [cytosol] + H+ [periplasm] + Isobutyrate [periplasm] -> AMP [cytosol] + H+ [cytosol] + Diphosphate [cytosol] + Isobutyryl-CoA [cytosol]

34. Formaldehyde transport via diffusion (periplasm)
   Formaldehyde [periplasm] <-> Formaldehyde [cytosol]
   Genes: none (spontaneous)

35. Iron (II) transport via ABC system (GTP) (periplasm)
   GTP [cytosol] + H2O [cytosol] + Fe2+ [periplasm] -> Fe2+ [cytosol] + GDP [cytosol] + H+ [cytosol] + Phosphate [cytosol]
   Genes: WP_036749347.1

36. Iron (III) transport via ABC system (GTP) (periplasm)
   GTP [cytosol] + H2O [cytosol] + Fe3+ [periplasm] -> Fe3+ [cytosol] + GDP [cytosol] + H+ [cytosol] + Phosphate [cytosol]
   Genes: WP_036749347.1

37. Enterochelin transport2 via ABC system periplasm
   ATP [cytosol] + Enterochelin [cytosol] + H2O [cytosol] -> ADP [cytosol] + H+ [cytosol] + Phosphate [cytosol] + Enterochelin [periplasm]
   Genes: WP_081819699.1

38. Ferrioxamine E fe transport via ABC system periplasm
   ATP [cytosol] + H2O [cytosol] + Ferrioxamine-E-fe [periplasm] -> ADP [cytosol] + H+ [cytosol] + Phosphate [cytosol] + Ferrioxamine-E-fe [cytosol]

39. Ferrioxamine E facilitated transport periplasm
   Ferrioxamine-E [periplasm] <-> Ferrioxamine-E [cytosol]

40. D-fructose transport via PEP:Pyr PTS (periplasm)
   Phosphoenolpyruvate [cytosol] + D-Fructose [periplasm] -> D-Fructose 1-phosphate [cytosol] + Pyruvate [cytosol]
   Genes: (WP_036748393.1 and WP_036752485.1 and WP_036752488.1) or (WP_036748391.1 and WP_036748393.1 and WP_036752485.1 and WP_036752488.1)

41. Fumarate transport via proton symport (3 H) (periplasm)
   Fumarate [periplasm] + 3 H+ [periplasm] -> Fumarate [cytosol] + 3 H+ [cytosol]
   Genes: WP_036750841.1

42. Succinate:fumarate antiporter (periplasm)
   Succinate [cytosol] + Fumarate [periplasm] <-> Fumarate [cytosol] + Succinate [periplasm]
   Genes: WP_036750841.1

43. Succintate transport via proton symport (3 H) (periplasm)
   3 H+ [periplasm] + Succinate [periplasm] -> 3 H+ [cytosol] + Succinate [cytosol]
   Genes: WP_036750841.1

44. Sn-glycerol-3-phosphocholine transport via ABC system (periplasm)
   ATP [cytosol] + H2O [cytosol] + Sn-Glycero-3-phosphocholine [periplasm] -> ADP [cytosol] + Sn-Glycero-3-phosphocholine [cytosol] + H+ [cytosol] + Phosphate [cytosol]
   Genes: (WP_036747516.1 and WP_036756274.1 and WP_036756276.1 and WP_081819748.1) or (WP_036756274.1 and WP_036756276.1 and WP_081819747.1 and WP_081819748.1)

45. Sn-glycerol-3-phosphoethanolamine transport via ABC system (periplasm)
   ATP [cytosol] + H2O [cytosol] + Sn-Glycero-3-phosphoethanolamine [periplasm] -> ADP [cytosol] + Sn-Glycero-3-phosphoethanolamine [cytosol] + H+ [cytosol] + Phosphate [cytosol]
   Genes: (WP_036747516.1 and WP_036756274.1 and WP_036756276.1 and WP_081819748.1) or (WP_036756274.1 and WP_036756276.1 and WP_081819747.1 and WP_081819748.1)

46. Sn-glycerol-3-phosphoglycerol transport via ABC system (periplasm)
   ATP [cytosol] + H2O [cytosol] + Glycerophosphoglycerol [periplasm] -> ADP [cytosol] + Glycerophosphoglycerol [cytosol] + H+ [cytosol] + Phosphate [cytosol]
   Genes: (WP_036747516.1 and WP_036756274.1 and WP_036756276.1 and WP_081819748.1) or (WP_036756274.1 and WP_036756276.1 and WP_081819747.1 and WP_081819748.1)

47. Sn-glycerol-3-phosphoethanolamine transport via ABC system (periplasm)
   ATP [cytosol] + H2O [cytosol] + Sn-Glycero-3-phospho-1-inositol [periplasm] -> ADP [cytosol] + Sn-Glycero-3-phospho-1-inositol [cytosol] + H+ [cytosol] + Phosphate [cytosol]
   Genes: (WP_036747516.1 and WP_036756274.1 and WP_036756276.1 and WP_081819748.1) or (WP_036756274.1 and WP_036756276.1 and WP_081819747.1 and WP_081819748.1)

48. Sn-glycerol-3-phosphoserine transport via ABC system (periplasm)
   ATP [cytosol] + H2O [cytosol] + Glycerophosphoserine [periplasm] -> ADP [cytosol] + Glycerophosphoserine [cytosol] + H+ [cytosol] + Phosphate [cytosol]
   Genes: (WP_036747516.1 and WP_036756274.1 and WP_036756276.1 and WP_081819748.1) or (WP_036756274.1 and WP_036756276.1 and WP_081819747.1 and WP_081819748.1)

49. Galactitol transport via PEP:Pyr PTS (periplasm)
   Phosphoenolpyruvate [cytosol] + Galactitol [periplasm] -> Galactitol 1-phosphate [cytosol] + Pyruvate [cytosol]

50. D-glucose transport via PEP:Pyr PTS (periplasm)
   Phosphoenolpyruvate [cytosol] + D-Glucose [periplasm] -> D-Glucose 6-phosphate [cytosol] + Pyruvate [cytosol]
   Genes: WP_036748389.1 and WP_036748393.1

51. D-glucose transport in via proton symport (periplasm)
   D-Glucose [periplasm] + H+ [periplasm] -> D-Glucose [cytosol] + H+ [cytosol]
   Genes: WP_036748896.1

52. L-glutamine transport via ABC system (periplasm), EC 3.6.3.21
   ATP [cytosol] + H2O [cytosol] + L-Glutamine [periplasm] -> ADP [cytosol] + L-Glutamine [cytosol] + H+ [cytosol] + Phosphate [cytosol]

53. L-glutamate transport via proton symport, reversible (periplasm)
   L-Glutamate [periplasm] + H+ [periplasm] <-> L-Glutamate [cytosol] + H+ [cytosol]
   Genes: WP_036747480.1

54. Glyceraldehyde facilitated diffusion (periplasm)
   D-Glyceraldehyde [periplasm] <-> D-Glyceraldehyde [cytosol]
   Genes: WP_036754672.1

55. Glycine betaine transport via ABC system (periplasm)
   ATP [cytosol] + H2O [cytosol] + Glycine betaine [periplasm] -> ADP [cytosol] + Glycine betaine [cytosol] + H+ [cytosol] + Phosphate [cytosol]
   Genes: WP_036747973.1 and WP_036747976.1 and WP_036748182.1

56. Sn-Glycerol 2-phosphate transport via ABC system (periplasm)
   ATP [cytosol] + H2O [cytosol] + Glycerol 2-phosphate [periplasm] -> ADP [cytosol] + Glycerol 2-phosphate [cytosol] + H+ [cytosol] + Phosphate [cytosol]
   Genes: (WP_036747516.1 and WP_036756274.1 and WP_036756276.1 and WP_081819748.1) or (WP_036756274.1 and WP_036756276.1 and WP_081819747.1 and WP_081819748.1)

57. Sn-Glycerol 3-phosphate transport via ABC system (periplasm), EC 3.6.3.20
   ATP [cytosol] + H2O [cytosol] + Glycerol 3-phosphate [periplasm] -> ADP [cytosol] + Glycerol 3-phosphate [cytosol] + H+ [cytosol] + Phosphate [cytosol]
   Genes: (WP_036747516.1 and WP_036756274.1 and WP_036756276.1 and WP_081819748.1) or (WP_036756274.1 and WP_036756276.1 and WP_081819747.1 and WP_081819748.1)

58. Glycerol transport via channel (periplasm)
   Glycerol [cytosol] <-> Glycerol [periplasm]
   Genes: WP_036754672.1 (can also be spontaneous)

59. Glycine transport in via sodium symport (periplasm)
   Glycine [periplasm] + Sodium [periplasm] -> Glycine [cytosol] + Sodium [cytosol]
   Genes: WP_036755205.1

60. Glutathione export via ABC system (cytoplasm to periplasm)
   ATP [cytosol] + Reduced glutathione [cytosol] + H2O [cytosol] -> ADP [cytosol] + H+ [cytosol] + Phosphate [cytosol] + Reduced glutathione [periplasm]
   Genes: WP_036748625.1

61. Guanine transport in via proton symport (periplasm)
   Guanine [periplasm] + H+ [periplasm] -> Guanine [cytosol] + H+ [cytosol]
   Genes: WP_036754791.1

62. H2O transport via diffusion (periplasm)
   H2O [periplasm] <-> H2O [cytosol]
   Genes: WP_036754921.1 (can also be spontaneous)

63. H2s transport (periplasm)
   Hydrogen sulfide [cytosol] -> Hydrogen sulfide [periplasm]
   Genes: none (spontaneous)

64. 3-hydroxycinnamic acid transport via proton symport, reversible (periplasm)
   3-hydroxycinnamic acid [periplasm] + H+ [periplasm] <-> 3-hydroxycinnamic acid [cytosol] + H+ [cytosol]
   Genes: WP_036748122.1

65. Hexanoate transport via proton symport, reversible (periplasm)
   H+ [periplasm] + Hexanoate (n-C6:0) [periplasm] <-> H+ [cytosol] + Hexanoate (n-C6:0) [cytosol]

66. L-histidine transport via ABC system (periplasm), EC 3.6.3.21
   ATP [cytosol] + H2O [cytosol] + L-Histidine [periplasm] -> ADP [cytosol] + H+ [cytosol] + L-Histidine [cytosol] + Phosphate [cytosol]

67. L-homoserineserine efflux via proton symport
   L-Homoserine [cytosol] + H+ [periplasm] -> H+ [cytosol] + L-Homoserine [periplasm]
   Genes: WP_036752301.1 or WP_051641836.1

68. 3-(3-hydroxyphenyl)propionate transport via proton symport, reversible (periplasm)
   3-(3-hydroxy-phenyl)propionate [periplasm] + H+ [periplasm] <-> 3-(3-hydroxy-phenyl)propionate [cytosol] + H+ [cytosol]
   Genes: WP_036748122.1

69. L-isoleucine reversible transport via proton symport (periplasm)
   H+ [periplasm] + L-Isoleucine [periplasm] <-> H+ [cytosol] + L-Isoleucine [cytosol]
   Genes: WP_081819721.1

70. KDO(2)-lipid IV A transport via ABC system (periplasm)
   ATP [cytosol] + H2O [cytosol] + KDO(2)-lipid IV(A) [cytosol] -> ADP [cytosol] + H+ [cytosol] + Phosphate [cytosol] + KDO(2)-lipid IV(A) [periplasm]
   Genes: WP_036751649.1 or WP_051641981.1

71. L-alanyl-L-glutamate transport in via proton symport (periplasm)
   L-alanine-L-glutamate [periplasm] + H+ [periplasm] -> L-alanine-L-glutamate [cytosol] + H+ [cytosol]
   Genes: WP_036752757.1

72. Lactose transport via proton aniport (periplasm)
   Lactose [cytosol] + H+ [periplasm] -> H+ [cytosol] + Lactose [periplasm]
   Genes: WP_036751213.1 or WP_081819521.1

73. L-leucine reversible transport via proton symport (periplasm)
   H+ [periplasm] + L-Leucine [periplasm] <-> H+ [cytosol] + L-Leucine [cytosol]
   Genes: WP_081819721.1

74. L-lactate reversible transport via proton symport (periplasm)
   H+ [periplasm] + L-Lactate [periplasm] <-> H+ [cytosol] + L-Lactate [cytosol]

75. Malate transport via proton symport (3 H) (periplasm)
   3 H+ [periplasm] + L-Malate [periplasm] -> 3 H+ [cytosol] + L-Malate [cytosol]
   Genes: WP_036750841.1

76. Maltose transport via ABC system (periplasm), EC 3.6.3.19
   ATP [cytosol] + H2O [cytosol] + Maltose [periplasm] -> ADP [cytosol] + H+ [cytosol] + Maltose [cytosol] + Phosphate [cytosol]
   Genes: WP_036751866.1 and WP_036751868.1 and WP_036751870.1 and WP_036751899.1

77. Maltohexaose transport via ABC system (periplasm)
   ATP [cytosol] + H2O [cytosol] + Maltohexaose [periplasm] -> ADP [cytosol] + H+ [cytosol] + Maltohexaose [cytosol] + Phosphate [cytosol]
   Genes: WP_036751866.1 and WP_036751868.1 and WP_036751870.1 and WP_036751899.1

78. Maltopentaose transport via ABC system (periplasm)
   ATP [cytosol] + H2O [cytosol] + Maltopentaose [periplasm] -> ADP [cytosol] + H+ [cytosol] + Maltopentaose [cytosol] + Phosphate [cytosol]
   Genes: WP_036751866.1 and WP_036751868.1 and WP_036751870.1 and WP_036751899.1

79. Maltotriose transport via ABC system (periplasm), EC 3.6.3
   ATP [cytosol] + H2O [cytosol] + Maltotriose [periplasm] -> ADP [cytosol] + H+ [cytosol] + Maltotriose [cytosol] + Phosphate [cytosol]
   Genes: WP_036751866.1 and WP_036751868.1 and WP_036751870.1 and WP_036751899.1

80. Maltotetraose transport via ABC system (periplasm), EC 3.6.3
   ATP [cytosol] + H2O [cytosol] + Maltotetraose [periplasm] -> ADP [cytosol] + H+ [cytosol] + Maltotetraose [cytosol] + Phosphate [cytosol]
   Genes: WP_036751866.1 and WP_036751868.1 and WP_036751870.1 and WP_036751899.1

81. Methanol reversible transport via diffusion (periplasm)
   Methanol [periplasm] <-> Methanol [cytosol]
   Genes: none (spontaneous)

82. L-methionine transport via ABC system (periplasm)
   ATP [cytosol] + H2O [cytosol] + L-Methionine [periplasm] -> ADP [cytosol] + H+ [cytosol] + L-Methionine [cytosol] + Phosphate [cytosol]
   Genes: (WP_036755859.1 and WP_036755861.1) or (WP_036755859.1 and WP_036755861.1 and WP_036755863.1)

83. Manganese (Mn+2) transport in via proton symport (periplasm)
   H+ [periplasm] + Mn2+ [periplasm] -> H+ [cytosol] + Mn2+ [cytosol]

84. Nicotinic acid transport via proton symport  periplasm
   H+ [periplasm] + Nicotinate [periplasm] -> H+ [cytosol] + Nicotinate [cytosol]

85. NMN transport via NMN glycohydrolase (periplasm), EC 3.2.2.14
   H2O [cytosol] + NMN [periplasm] -> H+ [cytosol] + Nicotinamide [cytosol] + Alpha-D-Ribose 5-phosphate [cytosol]

86. Ornithine transport via ABC system (periplasm), EC 3.6.3.21
   ATP [cytosol] + H2O [cytosol] + Ornithine [periplasm] -> ADP [cytosol] + H+ [cytosol] + Ornithine [cytosol] + Phosphate [cytosol]
   Genes: WP_036749899.1 and WP_036749902.1 and WP_036749905.1 and WP_036749909.1

87. Phosphatidate transport via ABC system (n-C12:0, periplasm)
   ATP [cytosol] + H2O [cytosol] + 1,2-didodecanoyl-sn-glycerol 3-phosphate [cytosol] -> ADP [cytosol] + H+ [cytosol] + Phosphate [cytosol] + 1,2-didodecanoyl-sn-glycerol 3-phosphate [periplasm]
   Genes: WP_036751649.1 or WP_051641981.1

88. Phosphatidate transport via ABC system (n-C14:0, periplasm)
   ATP [cytosol] + H2O [cytosol] + 1,2-ditetradecanoyl-sn-glycerol 3-phosphate [cytosol] -> ADP [cytosol] + H+ [cytosol] + Phosphate [cytosol] + 1,2-ditetradecanoyl-sn-glycerol 3-phosphate [periplasm]
   Genes: WP_036751649.1 or WP_051641981.1

89. Phosphatidate transport via ABC system (n-C14:1, periplasm)
   ATP [cytosol] + H2O [cytosol] + 1,2-ditetradec-7-enoyl-sn-glycerol 3-phosphate [cytosol] -> ADP [cytosol] + H+ [cytosol] + Phosphate [cytosol] + 1,2-ditetradec-7-enoyl-sn-glycerol 3-phosphate [periplasm]
   Genes: WP_036751649.1 or WP_051641981.1

90. Phosphatidate transport via ABC system (n-C16:0, periplasm)
   ATP [cytosol] + H2O [cytosol] + 1,2-dihexadecanoyl-sn-glycerol 3-phosphate [cytosol] -> ADP [cytosol] + H+ [cytosol] + Phosphate [cytosol] + 1,2-dihexadecanoyl-sn-glycerol 3-phosphate [periplasm]
   Genes: WP_036751649.1 or WP_051641981.1

91. Phosphatidate transport via ABC system (n-C16:1, periplasm)
   ATP [cytosol] + H2O [cytosol] + 1,2-dihexadec-9-enoyl-sn-glycerol 3-phosphate [cytosol] -> ADP [cytosol] + H+ [cytosol] + Phosphate [cytosol] + 1,2-dihexadec-9-enoyl-sn-glycerol 3-phosphate [periplasm]
   Genes: WP_036751649.1 or WP_051641981.1

92. Phosphatidate transport via ABC system (n-C18:0, periplasm)
   ATP [cytosol] + H2O [cytosol] + 1,2-dioctadecanoyl-sn-glycerol 3-phosphate [cytosol] -> ADP [cytosol] + H+ [cytosol] + Phosphate [cytosol] + 1,2-dioctadecanoyl-sn-glycerol 3-phosphate [periplasm]
   Genes: WP_036751649.1 or WP_051641981.1

93. Phosphatidate transport via ABC system (n-C18:1, periplasm)
   ATP [cytosol] + H2O [cytosol] + 1,2-dioctadec-11-enoyl-sn-glycerol 3-phosphate [cytosol] -> ADP [cytosol] + H+ [cytosol] + Phosphate [cytosol] + 1,2-dioctadec-11-enoyl-sn-glycerol 3-phosphate [periplasm]
   Genes: WP_036751649.1 or WP_051641981.1

94. Phenylacetic acid transport via sodium symport MSF
   Sodium [periplasm] + Phenylacetic acid [periplasm] <-> Sodium [cytosol] + Phenylacetic acid [cytosol]

95. Phosphatidylethanolamine transport via ABC system (n-C12:0, periplasm)
   ATP [cytosol] + H2O [cytosol] + Phosphatidylethanolamine (didodecanoyl, n-C12:0) [cytosol] -> ADP [cytosol] + H+ [cytosol] + Phosphate [cytosol] + Phosphatidylethanolamine (didodecanoyl, n-C12:0) [periplasm]
   Genes: WP_036751649.1 or WP_051641981.1

96. Phosphatidylethanolamine transport via ABC system (n-C14:0, periplasm)
   ATP [cytosol] + H2O [cytosol] + Phosphatidylethanolamine (ditetradecanoyl, n-C14:0) [cytosol] -> ADP [cytosol] + H+ [cytosol] + Phosphate [cytosol] + Phosphatidylethanolamine (ditetradecanoyl, n-C14:0) [periplasm]
   Genes: WP_036751649.1 or WP_051641981.1

97. Phosphatidylethanolamine transport via ABC system (n-C14:1, periplasm)
   ATP [cytosol] + H2O [cytosol] + Phosphatidylethanolamine (ditetradec-7-enoyl, n-C14:1) [cytosol] -> ADP [cytosol] + H+ [cytosol] + Phosphate [cytosol] + Phosphatidylethanolamine (ditetradec-7-enoyl, n-C14:1) [periplasm]
   Genes: WP_036751649.1 or WP_051641981.1

98. Phosphatidylethanolamine transport via ABC system (n-C16:0, periplasm)
   ATP [cytosol] + H2O [cytosol] + Phosphatidylethanolamine (dihexadecanoyl, n-C16:0) [cytosol] -> ADP [cytosol] + H+ [cytosol] + Phosphate [cytosol] + Phosphatidylethanolamine (dihexadecanoyl, n-C16:0) [periplasm]
   Genes: WP_036751649.1 or WP_051641981.1

99. Phosphatidylethanolamine transport via ABC system (n-C16:1, periplasm)
   ATP [cytosol] + H2O [cytosol] + Phosphatidylethanolamine (dihexadec-9enoyl, n-C16:1) [cytosol] -> ADP [cytosol] + H+ [cytosol] + Phosphate [cytosol] + Phosphatidylethanolamine (dihexadec-9enoyl, n-C16:1) [periplasm]
   Genes: WP_036751649.1 or WP_051641981.1

100. Phosphatidylethanolamine transport via ABC system (n-C18:0, periplasm)
   ATP [cytosol] + H2O [cytosol] + Phosphatidylethanolamine (dioctadecanoyl, n-C18:0) [cytosol] -> ADP [cytosol] + H+ [cytosol] + Phosphate [cytosol] + Phosphatidylethanolamine (dioctadecanoyl, n-C18:0) [periplasm]
   Genes: WP_036751649.1 or WP_051641981.1

101. Phosphatidylethanolamine transport via ABC system (n-C18:1, periplasm)
   ATP [cytosol] + H2O [cytosol] + Phosphatidylethanolamine (dioctadec-11-enoyl, n-C18:1) [cytosol] -> ADP [cytosol] + H+ [cytosol] + Phosphate [cytosol] + Phosphatidylethanolamine (dioctadec-11-enoyl, n-C18:1) [periplasm]
   Genes: WP_036751649.1 or WP_051641981.1

102. Phosphatidylglycerol transport via ABC system (n-C12:0, periplasm)
   ATP [cytosol] + H2O [cytosol] + Phosphatidylglycerol (didodecanoyl, n-C12:0) [cytosol] -> ADP [cytosol] + H+ [cytosol] + Phosphate [cytosol] + Phosphatidylglycerol (didodecanoyl, n-C12:0) [periplasm]
   Genes: WP_036751649.1 or WP_051641981.1

103. Phosphatidylglycerol transport via ABC system (n-C14:0, periplasm)
   ATP [cytosol] + H2O [cytosol] + Phosphatidylglycerol (ditetradecanoyl, n-C14:0) [cytosol] -> ADP [cytosol] + H+ [cytosol] + Phosphate [cytosol] + Phosphatidylglycerol (ditetradecanoyl, n-C14:0) [periplasm]
   Genes: WP_036751649.1 or WP_051641981.1

104. Phosphatidylglycerol transport via ABC system (n-C14:1, periplasm)
   ATP [cytosol] + H2O [cytosol] + Phosphatidylglycerol (ditetradec-7-enoyl, n-C14:1) [cytosol] -> ADP [cytosol] + H+ [cytosol] + Phosphate [cytosol] + Phosphatidylglycerol (ditetradec-7-enoyl, n-C14:1) [periplasm]
   Genes: WP_036751649.1 or WP_051641981.1

105. Phosphatidylglycerol transport via ABC system (n-C16:0, periplasm)
   ATP [cytosol] + H2O [cytosol] + Phosphatidylglycerol (dihexadecanoyl, n-C16:0) [cytosol] -> ADP [cytosol] + H+ [cytosol] + Phosphate [cytosol] + Phosphatidylglycerol (dihexadecanoyl, n-C16:0) [periplasm]
   Genes: WP_036751649.1 or WP_051641981.1

106. Phosphatidylglycerol transport via ABC system (n-C16:1, periplasm)
   ATP [cytosol] + H2O [cytosol] + Phosphatidylglycerol (dihexadec-9-enoyl, n-C16:1) [cytosol] -> ADP [cytosol] + H+ [cytosol] + Phosphate [cytosol] + Phosphatidylglycerol (dihexadec-9-enoyl, n-C16:1) [periplasm]
   Genes: WP_036751649.1 or WP_051641981.1

107. Phosphatidylglycerol transport via ABC system (n-C18:0, periplasm)
   ATP [cytosol] + H2O [cytosol] + Phosphatidylglycerol (dioctadecanoyl, n-C18:0) [cytosol] -> ADP [cytosol] + H+ [cytosol] + Phosphate [cytosol] + Phosphatidylglycerol (dioctadecanoyl, n-C18:0) [periplasm]
   Genes: WP_036751649.1 or WP_051641981.1

108. Phosphatidylglycerol transport via ABC system (n-C18:1, periplasm)
   ATP [cytosol] + H2O [cytosol] + Phosphatidylglycerol (dioctadec-11-enoyl, n-C18:1) [cytosol] -> ADP [cytosol] + H+ [cytosol] + Phosphate [cytosol] + Phosphatidylglycerol (dioctadec-11-enoyl, n-C18:1) [periplasm]
   Genes: WP_036751649.1 or WP_051641981.1

109. Phosphatidylglycerophosphate transport via ABC system (n-C12:0, periplasm)
   ATP [cytosol] + H2O [cytosol] + Phosphatidylglycerophosphate (didodecanoyl, n-C12:0) [cytosol] -> ADP [cytosol] + H+ [cytosol] + Phosphate [cytosol] + Phosphatidylglycerophosphate (didodecanoyl, n-C12:0) [periplasm]
   Genes: WP_036751649.1 or WP_051641981.1

110. Phosphatidylglycerophosphate transport via ABC system (n-C14:0, periplasm)
   ATP [cytosol] + H2O [cytosol] + Phosphatidylglycerophosphate (ditetradecanoyl, n-C14:0) [cytosol] -> ADP [cytosol] + H+ [cytosol] + Phosphate [cytosol] + Phosphatidylglycerophosphate (ditetradecanoyl, n-C14:0) [periplasm]
   Genes: WP_036751649.1 or WP_051641981.1

111. Phosphatidylglycerophosphate transport via ABC system (n-C14:1, periplasm)
   ATP [cytosol] + H2O [cytosol] + Phosphatidylglycerophosphate (ditetradec-7-enoyl, n-C14:1) [cytosol] -> ADP [cytosol] + H+ [cytosol] + Phosphate [cytosol] + Phosphatidylglycerophosphate (ditetradec-7-enoyl, n-C14:1) [periplasm]
   Genes: WP_036751649.1 or WP_051641981.1

112. Phosphatidylglycerophosphate transport via ABC system (n-C16:0, periplasm)
   ATP [cytosol] + H2O [cytosol] + Phosphatidylglycerophosphate (dihexadecanoyl, n-C16:0) [cytosol] -> ADP [cytosol] + H+ [cytosol] + Phosphate [cytosol] + Phosphatidylglycerophosphate (dihexadecanoyl, n-C16:0) [periplasm]
   Genes: WP_036751649.1 or WP_051641981.1

113. Phosphatidylglycerophosphate transport via ABC system (n-C16:1, periplasm)
   ATP [cytosol] + H2O [cytosol] + Phosphatidylglycerophosphate (dihexadec-9-enoyl, n-C16:1) [cytosol] -> ADP [cytosol] + H+ [cytosol] + Phosphate [cytosol] + Phosphatidylglycerophosphate (dihexadec-9-enoyl, n-C16:1) [periplasm]
   Genes: WP_036751649.1 or WP_051641981.1

114. Phosphatidylglycerophosphate transport via ABC system (n-C18:0, periplasm)
   ATP [cytosol] + H2O [cytosol] + Phosphatidylglycerophosphate (dioctadecanoyl, n-C18:0) [cytosol] -> ADP [cytosol] + H+ [cytosol] + Phosphate [cytosol] + Phosphatidylglycerophosphate (dioctadecanoyl, n-C18:0) [periplasm]
   Genes: WP_036751649.1 or WP_051641981.1

115. Phosphatidylglycerophosphate transport via ABC system (n-C18:1, periplasm)
   ATP [cytosol] + H2O [cytosol] + Phosphatidylglycerophosphate (dioctadec-11-enoyl, n-C18:1) [cytosol] -> ADP [cytosol] + H+ [cytosol] + Phosphate [cytosol] + Phosphatidylglycerophosphate (dioctadec-11-enoyl, n-C18:1) [periplasm]
   Genes: WP_036751649.1 or WP_051641981.1

116. Pantothenate sodium symporter (periplasm)
   Sodium [periplasm] + (R)-Pantothenate [periplasm] -> Sodium [cytosol] + (R)-Pantothenate [cytosol]
   Genes: WP_036751296.1

117. Propanal transport via channel (periplasm)
   Propanal [cytosol] <-> Propanal [periplasm]

118. H+/Propionate symporter (periplasm)
   H+ [periplasm] + Propionate (n-C3:0) [periplasm] -> H+ [cytosol] + Propionate (n-C3:0) [cytosol]
   Genes: WP_036750836.1

119. Na+/Propionate symporter (periplasm)
   Sodium [periplasm] + Propionate (n-C3:0) [periplasm] -> Sodium [cytosol] + Propionate (n-C3:0) [cytosol]
   Genes: WP_036750836.1 or WP_036756257.1

120. 3-phenylpropionate transport via proton symport, reversible (periplasm)
   H+ [periplasm] + Phenylpropanoate [periplasm] <-> H+ [cytosol] + Phenylpropanoate [cytosol]
   Genes: WP_036751283.1

121. L-proline transport via ABC system (periplasm)
   ATP [cytosol] + H2O [cytosol] + L-Proline [periplasm] -> ADP [cytosol] + H+ [cytosol] + Phosphate [cytosol] + L-Proline [cytosol]
   Genes: (WP_036747973.1 and WP_036747976.1 and WP_036748182.1) or (WP_036748730.1 and WP_036748733.1 and WP_081819534.1)

122. L-Prolinylglycine (Pro-Gly) transport via ABC system (periplasm)
   ATP [cytosol] + H2O [cytosol] + L-Prolinylglycine [periplasm] -> ADP [cytosol] + H+ [cytosol] + Phosphate [cytosol] + L-Prolinylglycine [cytosol]

123. Na+/Proline-L symporter (periplasm)
   Sodium [periplasm] + L-Proline [periplasm] -> Sodium [cytosol] + L-Proline [cytosol]
   Genes: WP_036756257.1

124. Putrescine transport via ABC system (periplasm), EC 3.6.3.31
   ATP [cytosol] + H2O [cytosol] + Putrescine [periplasm] -> ADP [cytosol] + H+ [cytosol] + Phosphate [cytosol] + Putrescine [cytosol]
   Genes: WP_036752508.1 or (WP_036752042.1 and WP_036752045.1 and WP_036752049.1 and WP_036752455.1)

125. Pyridoxine import
   Pyridoxine [periplasm] -> Pyridoxine [cytosol]

126. Pyruvate transport via sodium symport
   Sodium [periplasm] + Pyruvate [periplasm] -> Sodium [cytosol] + Pyruvate [cytosol]
   Genes: WP_036750836.1

127. D-ribose transport via ABC system (periplasm), EC 3.6.3.17
   ATP [cytosol] + H2O [cytosol] + D-Ribose [periplasm] -> ADP [cytosol] + H+ [cytosol] + Phosphate [cytosol] + D-Ribose [cytosol]
   Genes: WP_036756133.1 and WP_036756135.1 and WP_036756137.1 and WP_036756140.1

128. Salmochelin S4 transport via ABC system periplasm
   ATP [cytosol] + H2O [cytosol] + Salmochelin-S4 [cytosol] -> ADP [cytosol] + H+ [cytosol] + Phosphate [cytosol] + Salmochelin-S4 [periplasm]
   Genes: WP_081819699.1

129. L-serine via sodium symport (periplasm)
   Sodium [periplasm] + L-Serine [periplasm] -> Sodium [cytosol] + L-Serine [cytosol]
   Genes: WP_036757187.1

130. Taurine transport via ABC system (periplasm), EC 3.6.3.36
   ATP [cytosol] + H2O [cytosol] + Taurine [periplasm] -> ADP [cytosol] + H+ [cytosol] + Phosphate [cytosol] + Taurine [cytosol]

131. Thiamine transport via ABC system (periplasm)
   ATP [cytosol] + H2O [cytosol] + Thiamin [periplasm] -> ADP [cytosol] + H+ [cytosol] + Phosphate [cytosol] + Thiamin [cytosol]
   Genes: WP_036750122.1 and WP_036750124.1 and WP_036750127.1

132. Trehalose transport via PEP:Pyr PTS (periplasm), EC 2.7.1.69
   Phosphoenolpyruvate [cytosol] + Trehalose [periplasm] -> Pyruvate [cytosol] + Alpha,alpha'-Trehalose 6-phosphate [cytosol]
   Genes: (WP_036748389.1 and WP_036748393.1 and WP_036748834.1) or (WP_036748389.1 and WP_036748391.1 and WP_036748393.1 and WP_036748834.1)

133. L-tryptophan reversible transport via proton symport (periplasm)
   H+ [periplasm] + L-Tryptophan [periplasm] <-> H+ [cytosol] + L-Tryptophan [cytosol]

134. L-tyrosine reversible transport via proton symport (periplasm)
   H+ [periplasm] + L-Tyrosine [periplasm] <-> H+ [cytosol] + L-Tyrosine [cytosol]
   Genes: WP_036747766.1

135. Urea transport via facilitate diffusion (periplasm)
   Urea [periplasm] <-> Urea [cytosol]
   Genes: WP_036754672.1

136. L-valine reversible transport via proton symport (periplasm)
   H+ [periplasm] + L-Valine [periplasm] <-> H+ [cytosol] + L-Valine [cytosol]
   Genes: WP_081819721.1

137. Xanthine transport in via proton symport (periplasm)
   H+ [periplasm] + Xanthine [periplasm] -> H+ [cytosol] + Xanthine [cytosol]
   Genes: WP_036754791.1

138. L-arabinose transport via proton symport (periplasm)
   L-Arabinose [periplasm] + H+ [periplasm] <-> L-Arabinose [cytosol] + H+ [cytosol]
   Genes: WP_036748896.1

139. L-arabinose transport via proton antiport (periplasm)
   L-Arabinose [cytosol] + H+ [periplasm] -> H+ [cytosol] + L-Arabinose [periplasm]
   Genes: WP_036751213.1 or WP_081819521.1

140. L-arginine transport via ABC system (periplasm), EC 3.6.3.21
   ATP [cytosol] + H2O [cytosol] + L-Arginine [periplasm] -> ADP [cytosol] + L-Arginine [cytosol] + H+ [cytosol] + Phosphate [cytosol]
   Genes: WP_036749899.1 and WP_036749902.1 and WP_036749905.1 and WP_036749909.1

141. L-arginine transport out via proton antiport (cytoplasm to periplasm)
   L-Arginine [cytosol] + H+ [periplasm] -> H+ [cytosol] + L-Arginine [periplasm]
   Genes: WP_036749406.1

142. Arsenate reversible transport via symport (periplasm)
   H+ [periplasm] + Arsenate [periplasm] <-> Arsenate [cytosol] + H+ [cytosol]

143. Arsenate transporter via sodium antiport (periplasm)
   Arsenate [cytosol] + Sodium [periplasm] -> Sodium [cytosol] + Arsenate [periplasm]
   Genes: WP_036756743.1

144. L-cysteine uptake via ABC system (periplasm), EC 3.6.3.21
   ATP [cytosol] + H2O [cytosol] + L-Cysteine [periplasm] -> ADP [cytosol] + L-Cysteine [cytosol] + H+ [cytosol] + Phosphate [cytosol]
   Genes: WP_036751219.1 and WP_036751221.1 and WP_036751223.1

145. L-cysteine export via facilitated transport
   L-Cysteine [cytosol] -> L-Cysteine [periplasm]
   Genes: WP_036747713.1 or WP_036750857.1 or WP_036753296.1 or WP_081819709.1

146. D-arabinose transport via proton symport (periplasm)
   H+ [periplasm] + D Arabinose [periplasm] -> H+ [cytosol] + D Arabinose [cytosol]
   Genes: WP_036748896.1 or WP_036755053.1

147. D-arabinose transport via proton antiport (periplasm)
   H+ [periplasm] + D Arabinose [cytosol] -> H+ [cytosol] + D Arabinose [periplasm]
   Genes: WP_036751213.1 or WP_036752168.1 or WP_081819521.1

148. Formate transport via proton symport (uptake only, periplasm)
   Formate [periplasm] + H+ [periplasm] -> Formate [cytosol] + H+ [cytosol]
   Genes: WP_036752190.1

149. Formate transport via diffusion (cytoplasm to periplasm)
   Formate [cytosol] -> Formate [periplasm]
   Genes: WP_036752190.1

150. Oxalate:Formate antiporter (periplasm)
   Formate [cytosol] + Oxalate [periplasm] <-> Oxalate [cytosol] + Formate [periplasm]
   Genes: WP_036752298.1

151. Indole transport via proton symport, irreversible (periplasm)
   H+ [cytosol] + Indole [cytosol] -> H+ [periplasm] + Indole [periplasm]
   Genes: WP_081819546.1 or (WP_036749091.1 and WP_081819546.1) or (WP_036749091.1 and WP_036750012.1 and WP_081819546.1)

152. Indole transport via proton symport, reversible (periplasm)
   H+ [periplasm] + Indole [periplasm] <-> H+ [cytosol] + Indole [cytosol]

153. L-lysine transport via ABC system (periplasm), EC 3.6.3.21
   ATP [cytosol] + H2O [cytosol] + L-Lysine [periplasm] -> ADP [cytosol] + H+ [cytosol] + L-Lysine [cytosol] + Phosphate [cytosol]
   Genes: WP_036749899.1 and WP_036749902.1 and WP_036749905.1 and WP_036749909.1

154. L-lysine transport out via proton antiport (cytoplasm to periplasm)
   L-Lysine [cytosol] + H+ [periplasm] -> H+ [cytosol] + L-Lysine [periplasm]
   Genes: WP_036749406.1 or WP_036750170.1

155. Spermidine transport via ABC system (periplasm), EC 3.6.3.31
   ATP [cytosol] + H2O [cytosol] + Spermidine [periplasm] -> ADP [cytosol] + H+ [cytosol] + Phosphate [cytosol] + Spermidine [cytosol]
   Genes: WP_036752042.1 and WP_036752045.1 and WP_036752049.1 and WP_036752455.1

156. Spermidine transport out via proton antiport (periplasm)
   Spermidine [cytosol] + H+ [periplasm] -> H+ [cytosol] + Spermidine [periplasm]
   Genes: WP_036750472.1 and WP_036750476.1

157. L-threonine efflux transport via proton antiport (periplasm)
   L-Threonine [cytosol] + H+ [periplasm] -> H+ [cytosol] + L-Threonine [periplasm]
   Genes: WP_036749160.1 or WP_036755736.1 or WP_051641836.1

158. L-threonine  via sodium symport (periplasm)
   Sodium [periplasm] + L-Threonine [periplasm] -> Sodium [cytosol] + L-Threonine [cytosol]
   Genes: WP_036757187.1

Genes: WP_036751866.1, WP_036751868.1, WP_036751870.1, WP_036751899.1, WP_036752723.1, WP_036748393.1, WP_036748799.1, WP_036747713.1, WP_036750857.1, WP_036753296.1, WP_081819709.1, WP_036750836.1, WP_036748346.1, WP_036754791.1, WP_036755205.1, WP_036748896.1, WP_036751213.1, WP_081819521.1, WP_036749899.1, WP_036749902.1, WP_036749905.1, WP_036749909.1, WP_036749406.1, WP_036756743.1, WP_036750841.1, WP_036747480.1, WP_036752182.1, WP_036756918.1, WP_036748391.1, WP_036748730.1, WP_036748733.1, WP_081819534.1, WP_036751219.1, WP_036751221.1, WP_036751223.1, WP_036755053.1, WP_036752168.1, WP_036749347.1, WP_081819699.1, WP_036752190.1, WP_036752485.1, WP_036752488.1, WP_036747516.1, WP_036756274.1, WP_036756276.1, WP_081819748.1, WP_081819747.1, WP_036748389.1, WP_036754672.1, WP_036747973.1, WP_036747976.1, WP_036748182.1, WP_036748625.1, WP_036754921.1, WP_036748122.1, WP_036752301.1, WP_051641836.1, WP_081819721.1, WP_081819546.1, WP_036749091.1, WP_036750012.1, WP_036751649.1, WP_051641981.1, WP_036752757.1, WP_036750170.1, WP_036755859.1, WP_036755861.1, WP_036755863.1, WP_036752298.1, WP_036751296.1, WP_036756257.1, WP_036751283.1, WP_036752508.1, WP_036752042.1, WP_036752045.1, WP_036752049.1, WP_036752455.1, WP_036756133.1, WP_036756135.1, WP_036756137.1, WP_036756140.1, WP_036757187.1, WP_036750472.1, WP_036750476.1, WP_036750122.1, WP_036750124.1, WP_036750127.1, WP_036749160.1, WP_036755736.1, WP_036748834.1, WP_036747766.1